# Protein modification > ADP-ribosylation > protein ADP-ribosyltransferase (PARP)

Organism: Schrenkiella parvula
Source: MapMan bin assignment (PLAZA 5.0)

Genes assigned to this bin (3):
- Sp4g13800
- Sp6g02270
- Sp6g22780

Identifier: 18.5.1
Parent bin: Protein modification > ADP-ribosylation
